# RNA processing > organelle machinery > RNA modification > C-to-U RNA editing > PPR-type RNA editing factor activities > RNA editing factor (OTP72)

Organism: Pisum sativum
Source: MapMan bin assignment (PLAZA 5.0)

Genes assigned to this bin (1):
- Psat1g083040

Identifier: 16.11.3.3.4.26
Parent bin: RNA processing > organelle machinery > RNA modification > C-to-U RNA editing > PPR-type RNA editing factor activities
